LPS lipid A biosynthesis in Pedobacter psychroterrae

Class: Bacterial outer membrane biogenesis. Proteins placed by automatic annotation (unreviewed entries).

Member: UDP-3-O-(3-hydroxymyristoyl)glucosamine N-acyltransferase (EC 2.3.1.191). Genes: lpxD (EZ437_03445, A0A4R0NQF3)
  a UDP-3-O-[(3R)-3-hydroxyacyl]-alpha-D-glucosamine + a (3R)-hydroxyacyl-[ACP] = a UDP-2-N,3-O-bis[(3R)-3-hydroxyacyl]-alpha-D-glucosamine + holo-[ACP] + H(+) [RHEA:53836]
